AGORA2 Methanomassiliicoccus luminyensis B10: Fructose and mannose metabolism
Organism: Methanomassiliicoccus luminyensis B10
6 reactions and 8 genes.
Reactions are grouped by the subsystem they have in other AGORA2 strains.

- ATP + L-fucose => ADP + L-Fucose 1-phosphate + H+ in the cytoplasm. Fucokinase (EC 2.7.1.52), encoded by g.223963.CDS.114.
- GTP + H+ + D-Mannose 1-phosphate => GDP-alpha-D-mannose(2-) + Diphosphate in the cytoplasm. mannose-1-phosphate guanylyltransferase (EC 2.7.7.13), encoded by g.223963.CDS.2460 or g.223963.CDS.2460.
- GDP-alpha-D-mannose(2-) => GDP-4-dehydro-6-deoxy-alpha-D-mannose(2-) + H2O in the cytoplasm. GDP-D-Mannose Dehydratase (EC 4.2.1.47), encoded by g.223963.CDS.380.
- D-Mannose 1-phosphate <=> D-Mannose 6-phosphate in the cytoplasm. Phosphomannomutase (EC 5.4.2.8), encoded by g.223963.CDS.2460 or g.223963.CDS.1326 or g.223963.CDS.1756.
- D-Mannose 6-phosphate <=> D-Fructose 6-phosphate in the cytoplasm. Mannose-6-Phosphate Isomerase (EC 5.3.1.8), encoded by g.223963.CDS.1300 or g.223963.CDS.761.
- NAD+ + D-glucitol => D-Fructose + H+ + NADH in the cytoplasm. D-Sorbitol Dehydrogenase (D-Fructose Producing) (EC 1.1.1.14, 1.1.1.15), encoded by g.223963.CDS.1932.